Organism: Arabidopsis thaliana
Source: MapMan bin assignment (MapMan store resource 532)

Genes assigned to this bin (3):
- VGT1 (vacuolar glucose transporter 1)
- AT5G59250 (Major facilitator superfamily protein)
- AT5G17010 (Major facilitator superfamily protein)

MapMan bin: Solute transport > carrier-mediated transport > MFS superfamily > SP family > hexose transporter (VGT)
Identifier: 24.2.2.1.2
Parent bin: Solute transport > carrier-mediated transport > MFS superfamily > SP family
